EMBL GEMs Amphibacillus marinus CGMCC 1 10434, a genome-scale metabolic model of Amphibacillus marinus CGMCC 1 10434: subsystems with one or two reactions
The model file names no subsystems; reactions are grouped by the subsystem or pathway that their identifiers have in BiGG, VMH, KEGG or MetaCyc, so a group may be only a fragment of its pathway.

Tyrosine metabolism
1. 4 carboxy 2 hydroxymuconate 6 semialdehyde dehydrogenase, EC 1.2.1.60
   H2O + NAD+ + 2-Hydroxy-5-carboxymethylmuconate-Semialdehyde => 2 H+ + NADH + 5-Carboxymethyl-2-hydroxymuconate  (cytosol)
2. 2-hydroxyhepta-2,4-diene-1,7-dioate isomerase
   2-Hydroxyhepta-2-4-dienedioate <=> 2-Oxohept-3-ene-1,7-dioate  (cytosol)
   Genes: WP_091496583.1

Carbohydrate Metabolism
1. Acetolactate decarboxylase, EC 4.1.1.5
   (S)-2-Acetolactate + H+ => CO2 + R Acetoin  (cytosol)

Fatty Acid Degradation
1. Acyl-CoA dehydrogenase (butanoyl-CoA), EC 1.3.99.2
   Crotonoyl-CoA + H+ + NADH => Butanoyl-CoA + NAD+  (cytosol)
   Genes: WP_091499451.1

Vitamins & Cofactor Biosynthesis
1. [acyl-carrier-protein] phosphodiesterase, EC 3.1.4.14
   Acyl carrier protein + H2O => Apoprotein + H+ + Pantetheine 4'-phosphate  (cytosol)
   Genes: WP_091499011.1

Propanoate metabolism
1. Acetyl-CoA synthase (propionate), EC 6.2.1.17
   ATP + CoA + Propionate (n-C3:0) => AMP + Propanoyl-CoA + Diphosphate  (cytosol)
   Genes: WP_091494843.1
2. Propionyl-CoA carboxylase, EC 6.4.1.3
   ATP + Bicarbonate + Propanoyl-CoA => ADP + H+ + (S)-Methylmalonyl-CoA + Phosphate  (cytosol)

Nucleotides
1. Adenylate kinase (d form)
   DAMP + DATP <=> 2 DADP  (cytosol)
   Genes: WP_091499719.1
2. Adenylate kinase
   CTP + DCMP <=> CDP + DCDP  (cytosol)

Purine metabolism (De novo)
1. Phosphoribosylaminoimidazole carboxylase  ATP dependent
   5-amino-1-(5-phospho-D-ribosyl)imidazole + ATP + CO2 + H2O => 5-amino-1-(5-phospho-D-ribosyl)imidazole-4-carboxylate + ADP + 2 H+ + Phosphate  (cytosol)
   Genes: WP_091496070.1 and WP_091496072.1

Stickland Reaction
1. D-alanine transaminase, EC 2.6.1.21
   2-Oxoglutarate + D-Alanine <=> D-Glutamate + Pyruvate  (cytosol)
   Genes: WP_091496755.1

Glycerolipid metabolism
1. Alcohol dehydrogenase  glycerol  NADP, EC 1.1.1.72
   D-Glyceraldehyde + H+ + NADPH => Glycerol + NADP+  (cytosol)
   Genes: WP_091498787.1
2. Dihydroxyacetone kinase, EC 2.7.1.29
   ATP + Dihydroxyacetone => ADP + Dihydroxyacetone phosphate + H+  (cytosol)
   Genes: WP_091498237.1

1 2 Propanediol Catabolism
1. Alcohol dehydrogenase Propanal, EC 1.1.1.202
   H+ + NADH + Propanal <=> NAD+ + 1-Propanol  (cytosol)

Phenylalanine, tyrosine and tryptophan biosynthesis
1. Anthranilate synthase 2, EC 4.1.3.27
   Chorismate + Ammonium => Anthranilate + H+ + H2O + Pyruvate  (cytosol)
   Genes: WP_091500404.1 and WP_091500406.1

ATP-driven transport
1. L-arginine transport via ABC system, EC 3.6.3.21
   ATP [cytosol] + H2O [cytosol] + L-Arginine [extracellular space] => ADP [cytosol] + L-Arginine [cytosol] + H+ [cytosol] + Phosphate [cytosol]
   Genes: WP_091494657.1 and WP_091494659.1 and WP_091494661.1

Alternate Carbon and Nitrogen source, Amines and Polyamines Metabolism
1. Betaine-aldehyde dehydrogenase, EC 1.2.1.8
   Betaine aldehyde + H2O + NADP+ => Glycine betaine + 2 H+ + NADPH  (cytosol)
2. CHOLINE-SULFATASE-RXN, EC 3.1.6.6
   H2O + Choline sulfate => Choline + H+ + Sulfate  (cytosol)
   Genes: WP_091500185.1

Other Amino Acid Metabolism
1. Choline dehydrogenase, EC 1.1.1.1
   Choline + NAD+ => Betaine aldehyde + H+ + NADH  (cytosol)
   Genes: WP_091493835.1
2. D amino acid oxidase, EC 1.4.3.3
   D-Alanine + H2O + O2 => Hydrogen peroxide + Ammonium + Pyruvate  (cytosol)
   Genes: WP_091493909.1

Folate biosynthesis
1. Dihydroneopterin aldolase
   Dihydroneopterin => Glycolaldehyde + 2 Amino 4 hydroxy 6 hydroxymethyl 7 8 dihydropteridine  (cytosol)
   Genes: WP_091500249.1
2. Dihydropteroate synthase
   4-Aminobenzoate + 2 Amino 4 hydroxy 6 hydroxymethyl 7 8 dihydropteridine => Dihydropteroate + H2O  (cytosol)
   Genes: WP_091500300.1

UTP/CTP de novo Synthesis
1. DHORD3, EC 1.3.3.1
   (S)-Dihydroorotate + Menaquinone 6 <=> Orotate + Menaquinol 6  (cytosol)

Pyrimidine catabolism
1. Dihydropyrimidinase (5,6-dihydrouracil), EC 3.5.2.2
   5,6-dihydrouracil + H2O => H+ + N-Carbamoyl-beta-alanine  (cytosol)
   Genes: WP_091495559.1 or WP_091499657.1
2. B-ureidopropionase, EC 3.5.1.6
   2 H+ + H2O + N-Carbamoyl-beta-alanine => Beta-Alanine + CO2 + Ammonium  (cytosol)
   Genes: WP_091497960.1

Riboflavin metabolism
1. GTP cyclohydrolase II
   GTP + 3 H2O => Formate + 2 H+ + Diphosphate + 2 5 Diamino 6 hydroxy 4 5 phosphoribosylamino pyrimidine  (cytosol)
   Genes: WP_091495162.1
2. Diaminohydroxyphosphoribosylaminopyrimidine deaminase
   H+ + H2O + 2 5 Diamino 6 hydroxy 4 5 phosphoribosylamino pyrimidine => 5-Amino-6-(5'-phosphoribosylamino)uracil + Ammonium  (cytosol)
   Genes: WP_091495166.1

Phosphate and sulfur
1. FMN dependent monooxygenase  taurine
   O2 + Taurine + Flavin mononucleotide reduced => FMN + H+ + H2O + Sulfite + Aminoacetaldehyde  (cytosol)

Glycine, serine and threonine metabolism
1. Glycine-cleavage complex, EC 1.4.4.2
   Glycine + H+ + Lipoylprotein => CO2 + S Aminomethyldihydrolipoylprotein  (cytosol)
   Genes: WP_091494894.1 and WP_091494896.1

One carbon pool by folate
1. Glycine cleavage complex, EC 2.1.2.10
   5,6,7,8-Tetrahydrofolate + S Aminomethyldihydrolipoylprotein => 5,10-Methylenetetrahydrofolate + Ammonium + Dihydrolipolprotein  (cytosol)
   Genes: WP_091494890.1 or (WP_091494890.1 and WP_091499467.1)

Central Metabolism
1. Gamma-hydroxybutyrate dehydrogenase (NADPH), EC 1.1.1.-, 1.1.1.
   H+ + NADPH + Succinic semialdehyde <=> Gamma-hydroxybutyrate + NADP+  (cytosol)
   Genes: WP_091496397.1
2. Inositol 2-dehydrogenase, EC 1.1.1.18
   Myo-Inositol + NAD+ => H+ + NADH + 2-Inosose  (cytosol)
   Genes: WP_091498140.1 or WP_091498998.1

Glucan Metabolism
1. Glucan hydrolysis by beta-1,4- and beta-1,3 glucosidase
   3 H2O + Beta-1,3/1,4-glucan (Barley, n=4, Glc beta1->3,4 Glc) => 4 D-Glucose  (cytosol)
   Genes: WP_091493573.1 or WP_091500418.1
2. Glucan hydrolysis by beta-1,4- and beta-1,3 glucosidase
   5 H2O + Beta-1,3/1,4-glucan (Barley, n=6, Glc beta1->3,4 Glc) => 6 D-Glucose  (cytosol)
   Genes: WP_091493573.1 or WP_091500418.1

Glyoxylate Metabolism
1. Glycerate kinase, EC 2.7.1.31
   ATP + (R)-Glycerate => 3-Phospho-D-glycerate + ADP + H+  (cytosol)
   Genes: WP_091494837.1
2. Glycolate dehydrogenase (NAD), EC 1.1.1.79
   Glyoxylate + H+ + NADH => Glycolate + NAD+  (cytosol)
   Genes: WP_091496397.1

Glutathione metabolism
1. Glutathione peridoxase, EC 1.11.1.9
   2 Reduced glutathione + Hydrogen peroxide => Oxidized glutathione + 2 H2O  (cytosol)
   Genes: WP_091495154.1

Energy Metabolism
1. Ferredoxin NADPH linked hydrogenase
   2 H2 + NADP+ + Ferredoxin (oxidized form 4:2) <=> 3 H+ + NADPH + Ferredoxin (reduced form 4:2)  (cytosol)

Laminarine Metabolism
1. Laminaribiase
   H2O + Laminaribiose => 2 D-Glucose  (cytosol)
   Genes: WP_091493573.1 or WP_091500418.1

Photosynthesis
1. Mehler reaction, EC 1.6.3.2
   H+ + NADPH + 0.5 O2 => H2O + NADP+  (cytosol)
   Genes: WP_091498585.1

Vitamins and Cofactor Biosynthesis
1. 5,10-methylenetetrahydrofolate reductase (FADH2), EC 1.7.99.5
   FADH2 + H+ + 5,10-Methylenetetrahydrofolate => 5-Methyltetrahydrofolate + FAD  (cytosol)
2. Phosphopantothenate-cysteine ligase, EC 6.3.2.5
   D-4'-Phosphopantothenate + CTP + L-Cysteine => N-((R)-4-Phosphopantothenoyl)-L-cysteine + CDP + H+ + Phosphate  (cytosol)
   Genes: WP_091494409.1

Respiratory chain
1. NADPHQR
   H+ + NADPH + Menaquinone 6 => NADP+ + Menaquinol 6  (cytosol)
   Genes: WP_091496525.1

Biomass and maintenance functions
1. Nucleoside-triphosphatase (ATP), EC 3.6.4.9
   ATP + H2O => ADP + H+ + Phosphate  (cytosol)
   Genes: WP_091494396.1 or WP_091497372.1 or WP_091500256.1
2. ATP maintenance requirement, EC 3.6.1.15, 3.6.1.3, 3.6.1.5
   ATP + H2O => ADP + H+ + Phosphate  (cytosol)
   Genes: none (spontaneous)

Nitrite metabolism
1. NTRARz
   Nitrate + Reduced thioredoxin => H2O + Nitrite + Oxidized thioredoxin  (cytosol)
   Genes: WP_091496442.1

Photorespiration/Glyoxylate Degredation
1. Oxalate decarboxylase, EC 4.1.1.2
   H+ + Oxalate => CO2 + Formate  (cytosol)
   Genes: WP_091498094.1

Aromatic Acid Breakdown
1. Phenylacetic acid transport via outer membrane porin
   Phenylacetic acid [extracellular space] <=> Phenylacetic acid [periplasm]
   Genes: WP_091495583.1

Gluconeogenesis
1. Pyruvate dehydrogenase (lipoamide), EC 1.2.4.1
   H+ + Pyruvate + Lipoamide => CO2 + S-Acetyldihydrolipoamide  (cytosol)
2. Pyruvate dehydrogenase (dihydrolipoamide) reversible, EC 2.3.1.12
   CoA + S-Acetyldihydrolipoamide <=> Acetyl-CoA + Dihydrolipoamide  (cytosol)

TCA cycle
1. Pyruvate dehydrogenase (dihydrolipoamide dehydrogenase) reversible, EC 1.8.1.4
   NAD+ + Dihydrolipoamide => H+ + NADH + Lipoamide  (cytosol)
   Genes: WP_091494559.1

Respiration
1. Polyphosphate kinase
   ATP + Diphosphate => ADP + Inorganic triphosphate  (cytosol)
   Genes: WP_091499195.1

Raffinose Metabolism
1. Raffinose hydrolyzing enzyme, EC 3.2.1.26
   H2O + Raffinose => D-Fructose + Melibiose  (cytosol)
   Genes: WP_091498307.1

Pentose and glucuronate interconversions
1. Ribitol transport in via proton symporter
   H+ [extracellular space] + Ribitol [extracellular space] => H+ [cytosol] + Ribitol [cytosol]
2. Ribitol dehydrogenase, EC 1.1.1.56
   NAD+ + Ribitol <=> H+ + NADH + D-Ribulose  (cytosol)

Alanine, aspartate and glutamate metabolism
1. Serine-pyruvate aminotransferase, EC 2.6.1.51
   Pyruvate + L-Serine <=> L-Alanine + Hydroxypyruvate  (cytosol)
   Genes: WP_091498841.1

Oxidoreduction of electron transfer metabolites
1. Succinyl-coA reductase (NADPH), EC 1.2.1.76
   H+ + NADPH + Succinyl-CoA <=> CoA + NADP+ + Succinic semialdehyde  (cytosol)

Cofactor and Prosthetic Group Metabolism
1. Hydrogen peroxide reductase (thioredoxin), EC 1.11.1.16
   Hydrogen peroxide + Reduced thioredoxin => 2 H2O + Oxidized thioredoxin  (cytosol)
   Genes: WP_091499303.1 and WP_091499900.1

Thiamine metabolism
1. Thiaminase, EC 3.5.99.2
   H2O + Thiamin => 4-Amino-5-hydroxymethyl-2-methylpyrimidine + 4-Methyl-5-(2-hydroxyethyl)-thiazole + H+  (cytosol)
   Genes: WP_091493627.1

Tryptophan metabolism
1. Tryptophan transaminase, EC 2.6.1.27
   2-Oxoglutarate + L-Tryptophan <=> L-Glutamate + Indolepyruvate  (cytosol)
   Genes: WP_091494767.1 or WP_091498738.1

Aminosugar metabolism
1. UDP-N-acetyl-D-glucosamine 2-epimerase (Hydrolysis), EC 5.1.3.7
   H2O + UDP-N-acetyl-D-glucosamine => N-Acetyl-D-mannosamine + H+ + UDP  (cytosol)
   Genes: WP_091496899.1